MapMan bin: Protein biosynthesis > aminoacyl-tRNA synthetase activities > phenylalanine-tRNA ligase heterodimer > subunit beta
Species: Brachypodium distachyon
Database: MapMan bin assignment (PLAZA 5.0)
Identifier: 17.2.16.2
Parent bin: Protein biosynthesis > aminoacyl-tRNA synthetase activities > phenylalanine-tRNA ligase heterodimer

Genes assigned to this bin (1):
- LOC100821229 (phenylalanine--tRNA ligase beta subunit, cytoplasmic)
